Organism: Solanum lycopersicum
Source: MapMan bin assignment (MapMan store resource 539)

I complex (8):
- LOC101249921 (DNA-directed RNA polymerases II and IV subunit 5A)
- LOC101260591 (DNA-directed RNA polymerase I subunit 1)
- Solyc03g025570
- LOC101248579 (uncharacterized LOC101248579)
- LOC101255651 (uncharacterized LOC101255651)
- LOC101261746 (DNA-directed RNA polymerase I subunit 2)
- LOC101268675 (uncharacterized LOC101268675)
- LOC101248458 (uncharacterized LOC101248458)

II complex (9):
- LOC101244156 (DNA-directed RNA polymerases II, IV and V subunit 11)
- LOC101248675 (DNA-directed RNA polymerases II, IV and V subunit 3)
- LOC101249921 (DNA-directed RNA polymerases II and IV subunit 5A)
- LOC101259753 (DNA-directed RNA polymerase II subunit RPB7)
- LOC101264221 (DNA-directed RNA polymerases II, IV and V subunit 9A)
- rpb2 (RNA polymerase II subunit 2)
- RPB2-2 (RNA polymerase II second largest subunit)
- Solyc03g025570
- Solyc06g073870

III complex (9):
LOC101257966, LOC101255651, LOC101249921, Solyc03g025570, LOC101248458, Solyc07g006240, LOC101265201, LOC101251637, LOC101254548

IV complex (14):
- LOC101244156 (DNA-directed RNA polymerases II, IV and V subunit 11)
- LOC101248675 (DNA-directed RNA polymerases II, IV and V subunit 3)
- LOC101249196 (DNA-directed RNA polymerases IV and V subunit 2-like)
- LOC101249921 (DNA-directed RNA polymerases II and IV subunit 5A)
- LOC101250997 (DNA-directed RNA polymerase V subunit 7-like)
- LOC101254374 (DNA-directed RNA polymerases IV and V subunit 4)
- LOC101264221 (DNA-directed RNA polymerases II, IV and V subunit 9A)
- Solyc03g025570
- Solyc03g110880
- Solyc03g118380
- Solyc06g033890
- Solyc06g033910
- Solyc08g080220
- Solyc09g083340

V complex (14):
- LOC101244156 (DNA-directed RNA polymerases II, IV and V subunit 11)
- LOC101248675 (DNA-directed RNA polymerases II, IV and V subunit 3)
- LOC101249196 (DNA-directed RNA polymerases IV and V subunit 2-like)
- LOC101250997 (DNA-directed RNA polymerase V subunit 7-like)
- LOC101252227 (DNA-directed RNA polymerase V subunit 5A-like)
- LOC101254374 (DNA-directed RNA polymerases IV and V subunit 4)
- LOC101255881 (DNA-directed RNA polymerase V subunit 5A)
- LOC101264221 (DNA-directed RNA polymerases II, IV and V subunit 9A)
- Solyc01g096390
- Solyc03g110880
- Solyc03g118380
- Solyc06g033890
- Solyc06g033910
- Solyc09g083340

I/II/III/IV/V shared components (5):
LOC101254169 LOC101256121 LOC101259186 Solyc10g007650 LOC101251196

MapMan bin: RNA biosynthesis > DNA-dependent RNA polymerase complexes
Identifier: 15.1
Parent bin: RNA biosynthesis
Child terms with annotated genes: RNA biosynthesis > DNA-dependent RNA polymerase complexes > RNA polymerase I complex (8); RNA biosynthesis > DNA-dependent RNA polymerase complexes > RNA polymerase II complex (9); RNA biosynthesis > DNA-dependent RNA polymerase complexes > RNA polymerase III complex (9); RNA biosynthesis > DNA-dependent RNA polymerase complexes > RNA polymerase IV complex (14); RNA biosynthesis > DNA-dependent RNA polymerase complexes > RNA polymerase V complex (14); RNA biosynthesis > DNA-dependent RNA polymerase complexes > RNA polymerase I/II/III/IV/V shared components (5)
